Organism: Chamaesiphon polymorphus CCALA 037. Proteins placed by automatic annotation (unreviewed entries).

Sub-pathway: 2-hydroxy-3-oxobutyl phosphate from D-ribulose 5-phosphate
Step 1 of 1: 3,4-dihydroxy-2-butanone-4-phosphate synthase (EC 4.1.99.12); GTP cyclohydrolase II (EC 3.5.4.25). Genes: ribBA (C7B77_15720, A0A2T1GCR2)
  D-ribulose 5-phosphate = (2S)-2-hydroxy-3-oxobutyl phosphate + formate + H(+) [RHEA:18457]
  GTP + 4 H2O = 2,5-diamino-6-hydroxy-4-(5-phosphoribosylamino)-pyrimidine + formate + 2 phosphate + 3 H(+) [RHEA:23704]

Sub-pathway: 5-amino-6-(D-ribitylamino)uracil from GTP
Step 2 of 4: diaminohydroxyphosphoribosylaminopyrimidine deaminase (EC 3.5.4.26); 5-amino-6-(5-phosphoribosylamino)uracil reductase (EC 1.1.1.193). Genes: ribD (C7B77_03540, A0A2T1GLH0)
  2,5-diamino-6-hydroxy-4-(5-phosphoribosylamino)-pyrimidine + H2O + H(+) = 5-amino-6-(5-phospho-D-ribosylamino)uracil + NH4(+) [RHEA:21868]
  5-amino-6-(5-phospho-D-ribitylamino)uracil + NADP(+) = 5-amino-6-(5-phospho-D-ribosylamino)uracil + NADPH + H(+) [RHEA:17845]

Sub-pathway: riboflavin from 2-hydroxy-3-oxobutyl phosphate and 5-amino-6-(D-ribitylamino)uracil
Step 1 of 2: 6,7-dimethyl-8-ribityllumazine synthase (EC 2.5.1.78). Genes: ribH (C7B77_24380, A0A2T1FQT9)
  (2S)-2-hydroxy-3-oxobutyl phosphate + 5-amino-6-(D-ribitylamino)uracil = 6,7-dimethyl-8-(1-D-ribityl)lumazine + phosphate + 2 H2O + H(+) [RHEA:26152]

Pathway: riboflavin biosynthesis (cofactor biosynthesis) in Chamaesiphon polymorphus CCALA 037.
